Pathway: Pentose phosphate pathway - Sulfurimicrobium lacus skT11
KEGG pathway slac00030
Organism: Sulfurimicrobium lacus skT11 (Prokaryotes > Bacteria > Betaproteobacteria > Sulfurimicrobium)
Projected from a reference pathway through KEGG orthologs, so not all of it need apply to this organism.
Only part of this genome's gene assignments is listed here.
Class: Metabolism > Carbohydrate metabolism

[Pentose phosphate pathway, oxidative phase, glucose-6P => ribulose-5P (module M00006, complete in this genome)]
1) beta-D-Glucose 6-phosphate => D-Glucono-1,5-lactone 6-phosphate. beta-D-Glucose 6-phosphate + NADP+ <=> D-Glucono-1,5-lactone 6-phosphate + NADPH + H+ (R02736, EC 1.1.1.363, 1.1.1.49). Catalysed by glucose-6-phosphate 1-dehydrogenase: zwf (SKTS_18830). Alternatively: beta-D-Glucose 6-phosphate + NAD+ <=> D-Glucono-1,5-lactone 6-phosphate + NADH + H+ (R10907, EC 1.1.1.363). Catalysed by glucose-6-phosphate 1-dehydrogenase: zwf.
2) D-Glucono-1,5-lactone 6-phosphate => 6-Phospho-D-gluconate. D-Glucono-1,5-lactone 6-phosphate + H2O <=> 6-Phospho-D-gluconate (R02035, EC 3.1.1.31). Catalysed by 6-phosphogluconolactonase: nagB (SKTS_26160).
3) 6-Phospho-D-gluconate => D-Ribulose 5-phosphate. 6-Phospho-D-gluconate + NADP+ <=> D-Ribulose 5-phosphate + CO2 + NADPH + H+ (R01528, EC 1.1.1.44). Catalysed by 6-phosphogluconate dehydrogenase: SKTS_18820. Alternatively: 6-Phospho-D-gluconate + NAD+ <=> D-Ribulose 5-phosphate + CO2 + NADH + H+ (R10221, EC 1.1.1.343). Catalysed by 6-phosphogluconate dehydrogenase: SKTS_18820.

[Pentose phosphate pathway (Pentose phosphate cycle) (module M00004, partly present)]
1) beta-D-Glucose 6-phosphate => D-Glucono-1,5-lactone 6-phosphate. Reaction R02736 (zwf), as in step 1 of module M00006. Alternatively: Reaction R10907 (zwf), as in step 1 of module M00006.
2) D-Glucono-1,5-lactone 6-phosphate => 6-Phospho-D-gluconate. Reaction R02035 (nagB), as in step 2 of module M00006.
3) 6-Phospho-D-gluconate => D-Ribulose 5-phosphate. Reaction R01528 (SKTS_18820), as in step 3 of module M00006. Alternatively: Reaction R10221 (SKTS_18820), as in step 3 of module M00006.
4) D-Ribulose 5-phosphate <=> D-Xylulose 5-phosphate (R01529, EC 5.1.3.1). Catalysed by ribulose-phosphate 3-epimerase: rpe (SKTS_03260).
5) From the product of step 3: D-Ribulose 5-phosphate <=> D-Ribose 5-phosphate. D-Ribose 5-phosphate <=> D-Ribulose 5-phosphate (R01056, EC 5.3.1.6). Catalysed by ribose 5-phosphate isomerase A: rpiA (SKTS_34490).
6) D-Ribose 5-phosphate + D-Xylulose 5-phosphate <=> Sedoheptulose 7-phosphate + D-Glyceraldehyde 3-phosphate. Sedoheptulose 7-phosphate + D-Glyceraldehyde 3-phosphate <=> D-Ribose 5-phosphate + D-Xylulose 5-phosphate (R01641, EC 2.2.1.1). Catalysed by transketolase: SKTS_16270.
7) Sedoheptulose 7-phosphate + D-Glyceraldehyde 3-phosphate <=> D-Erythrose 4-phosphate + D-Fructose 6-phosphate. Reaction R08575.
8) D-Erythrose 4-phosphate + D-Xylulose 5-phosphate <=> D-Fructose 6-phosphate + D-Glyceraldehyde 3-phosphate. D-Fructose 6-phosphate + D-Glyceraldehyde 3-phosphate <=> D-Erythrose 4-phosphate + D-Xylulose 5-phosphate (R01067, EC 2.2.1.1). Catalysed by transketolase: SKTS_16270.
9) D-Fructose 6-phosphate <=> alpha-D-Glucose 6-phosphate. alpha-D-Glucose 6-phosphate <=> D-Fructose 6-phosphate (R13199, EC 5.3.1.9). Catalysed by glucose-6-phosphate isomerase: pgi (SKTS_19710).
10) alpha-D-Glucose 6-phosphate <=> beta-D-Glucose 6-phosphate (R02739, EC 5.3.1.9). Catalysed by glucose-6-phosphate isomerase: pgi.

[Formaldehyde assimilation, ribulose monophosphate pathway (module M00345, partly present)]
1) D-Ribulose 5-phosphate + Formaldehyde <=> D-arabino-Hex-3-ulose 6-phosphate. Reaction R05338.
2) D-arabino-Hex-3-ulose 6-phosphate <=> D-Fructose 6-phosphate. Reaction R05339.
3) D-Fructose 6-phosphate => D-Fructose 1,6-bisphosphate. ATP + D-Fructose 6-phosphate <=> ADP + D-Fructose 1,6-bisphosphate (R00756, EC 2.7.1.11). Catalysed by ATP-dependent phosphofructokinase / diphosphate-dependent phosphofructokinase: pfp (SKTS_11800), pfkA3 (SKTS_13180).
4) D-Fructose 1,6-bisphosphate <=> D-Glyceraldehyde 3-phosphate. D-Fructose 1,6-bisphosphate <=> Glycerone phosphate + D-Glyceraldehyde 3-phosphate (R01068, EC 4.1.2.13). Catalysed by fructose-bisphosphate aldolase, class II: SKTS_05860, fbaB (SKTS_35660); fructose-bisphosphate aldolase, class I: SKTS_20090.

[Further reactions]
* D-Ribose 5-phosphate <=> 5-Phospho-alpha-D-ribose 1-diphosphate. ATP + D-Ribose 5-phosphate <=> AMP + 5-Phospho-alpha-D-ribose 1-diphosphate (R01049, EC 2.7.6.1). Catalysed by ribose-phosphate pyrophosphokinase: prs (SKTS_34130).
* D-Xylulose 5-phosphate => D-Glyceraldehyde 3-phosphate. D-Xylulose 5-phosphate + Orthophosphate <=> Acetyl phosphate + D-Glyceraldehyde 3-phosphate + H2O (R01621, EC 4.1.2.9). Catalysed by xylulose-5-phosphate/fructose-6-phosphate phosphoketolase: SKTS_29410.
* D-Fructose 6-phosphate <=> D-Fructose 1,6-bisphosphate. Diphosphate + D-Fructose 6-phosphate <=> Orthophosphate + D-Fructose 1,6-bisphosphate (R00764, EC 2.7.1.90). Catalysed by ATP-dependent phosphofructokinase / diphosphate-dependent phosphofructokinase: pfp, pfkA3.
* D-Fructose 1,6-bisphosphate => D-Fructose 6-phosphate. D-Fructose 1,6-bisphosphate + H2O <=> D-Fructose 6-phosphate + Orthophosphate (R00762, EC 3.1.3.11). Catalysed by fructose-1,6-bisphosphatase I: fbp_1 (SKTS_02500).
* alpha-D-Glucose 6-phosphate <=> beta-D-Fructose 6-phosphate (R02740, EC 5.3.1.9). Catalysed by glucose-6-phosphate isomerase: pgi.
* D-Glycerate => 2-Phospho-D-glycerate. D-Glycerate + ATP <=> 2-Phospho-D-glycerate + ADP (R08572, EC 2.7.1.165). Catalysed by glycerate 2-kinase: SKTS_23190.
* alpha-D-Ribose 1-phosphate <=> D-Ribose 5-phosphate (R01057, EC 5.4.2.2). Catalysed by phosphoglucomutase: SKTS_27860; phosphomannomutase / phosphoglucomutase: pgm (SKTS_11920).

[Modules complete in this genome]
* PRPP biosynthesis, ribose-5P => PRPP (M00005)
* Pentose phosphate pathway, oxidative phase, glucose-6P => ribulose-5P (M00006)
